Organism: Vicugna pacos. Proteins placed by automatic annotation (unreviewed entries).

Member: ribonucleoside-diphosphate reductase (EC 1.17.4.1). Genes: RRM1 (A0A6I9I4A0)
  a 2'-deoxyribonucleoside 5'-diphosphate + [thioredoxin]-disulfide + H2O = a ribonucleoside 5'-diphosphate + [thioredoxin]-dithiol [RHEA:23252]

Pathway: DNA replication (genetic information processing) in Vicugna pacos.
